One subsystem of AGORA2 Escherichia coli FDAARGOS 170, a genome-scale metabolic model of Escherichia coli FDAARGOS 170, version 2.01: 3 reactions.

reaction | equation | compartment | EC | gene rule | PMID
7-alpha-hydroxysteroid dehydrogenase | Cholate + NAD+ <-> 3alpha,12alpha-Dihydroxy-7-oxo-5beta-cholanate + H+ + NADH | cytosol | - | - | -
7-alpha hydroxysteroid dehydrogenase, NAD+ dependent, cholate specific, periplasmatic | Cholate [periplasm] + NAD+ [cytosol] <-> 3alpha,12alpha-Dihydroxy-7-oxo-5beta-cholanate [periplasm] + H+ [cytosol] + NADH [cytosol] | several | - | - | -
7-alpha hydroxysteroid dehydrogenase, NAD+ dependent, chenodeoxycholate specific, periplasmatic | chenodeoxycholate [periplasm] + NAD+ [cytosol] <-> 7-Dehydrochenodeoxycholate [periplasm] + H+ [cytosol] + NADH [cytosol] | several | - | - | -

Subsystem: Bile acid metabolism